AMP biosynthesis via salvage pathway in Desulfonauticus submarinus

Class: Purine metabolism. Proteins placed by automatic annotation (unreviewed entries).

Sub-pathway: AMP from ADP
Step 1 of 1: adenylate kinase (EC 2.7.4.3). Genes: adk (SAMN04488516_10179, A0A1G9ZLJ2)
  AMP + ATP = 2 ADP [RHEA:12973]
